Pathway: Pentose phosphate pathway - Acropora millepora
KEGG pathway amil00030
Organism: Acropora millepora (Eukaryotes > Animals > other Eumetazoa > Cnidarians)
The steps and any description are KEGG's general ones. This genome's genes are matched to them by orthology.
Class: Metabolism > Carbohydrate metabolism

The pentose phosphate pathway is a process of glucose turnover that produces NADPH as reducing equivalents and pentoses as essential parts of nucleotides. There are two different phases in the pathway. One is irreversible oxidative phase in which glucose-6P is converted to ribulose-5P by oxidative decarboxylation, and NADPH is generated. The other is reversible non-oxidative phase in which phosphorylated sugars are interconverted to generate xylulose-5P, ribulose-5P, and ribose-5P. Phosphoribosyl pyrophosphate (PRPP) formed from ribose-5P is an activated compound used in the biosynthesis of histidine and purine/pyrimidine nucleotides. This pathway map also shows the Entner-Doudoroff pathway where 6-P-gluconate is dehydrated and then cleaved into pyruvate and glyceraldehyde-3P.

Pentose phosphate pathway (Pentose phosphate cycle) (module M00004, complete in this genome):
1) beta-D-Glucose 6-phosphate => D-Glucono-1,5-lactone 6-phosphate. beta-D-Glucose 6-phosphate + NADP+ <=> D-Glucono-1,5-lactone 6-phosphate + NADPH + H+ (R02736, EC 1.1.1.363, 1.1.1.49). Catalysed by glucose-6-phosphate 1-dehydrogenase: 114951385; hexose-6-phosphate dehydrogenase: 114954506. Alternatively: beta-D-Glucose 6-phosphate + NAD+ <=> D-Glucono-1,5-lactone 6-phosphate + NADH + H+ (R10907, EC 1.1.1.363). Catalysed by glucose-6-phosphate 1-dehydrogenase: 114951385.
2) D-Glucono-1,5-lactone 6-phosphate => 6-Phospho-D-gluconate. D-Glucono-1,5-lactone 6-phosphate + H2O <=> 6-Phospho-D-gluconate (R02035, EC 3.1.1.31). Catalysed by 6-phosphogluconolactonase: 114957771; hexose-6-phosphate dehydrogenase: 114954506.
3) 6-Phospho-D-gluconate => D-Ribulose 5-phosphate. 6-Phospho-D-gluconate + NADP+ <=> D-Ribulose 5-phosphate + CO2 + NADPH + H+ (R01528, EC 1.1.1.44). Catalysed by 6-phosphogluconate dehydrogenase: 114976577. Alternatively: 6-Phospho-D-gluconate + NAD+ <=> D-Ribulose 5-phosphate + CO2 + NADH + H+ (R10221, EC 1.1.1.343). Catalysed by 6-phosphogluconate dehydrogenase: 114976577.
4) D-Ribulose 5-phosphate <=> D-Xylulose 5-phosphate (R01529, EC 5.1.3.1). Catalysed by ribulose-phosphate 3-epimerase: 114971397.
5) From the product of step 3: D-Ribulose 5-phosphate <=> D-Ribose 5-phosphate. D-Ribose 5-phosphate <=> D-Ribulose 5-phosphate (R01056, EC 5.3.1.6). Catalysed by ribose 5-phosphate isomerase A: 114962033.
6) D-Ribose 5-phosphate + D-Xylulose 5-phosphate <=> Sedoheptulose 7-phosphate + D-Glyceraldehyde 3-phosphate. Sedoheptulose 7-phosphate + D-Glyceraldehyde 3-phosphate <=> D-Ribose 5-phosphate + D-Xylulose 5-phosphate (R01641, EC 2.2.1.1). Catalysed by transketolase: 114962224, 114962225.
7) Sedoheptulose 7-phosphate + D-Glyceraldehyde 3-phosphate <=> D-Erythrose 4-phosphate + D-Fructose 6-phosphate (R08575, EC 2.2.1.2). Catalysed by transaldolase: 114963979.
8) D-Erythrose 4-phosphate + D-Xylulose 5-phosphate <=> D-Fructose 6-phosphate + D-Glyceraldehyde 3-phosphate. D-Fructose 6-phosphate + D-Glyceraldehyde 3-phosphate <=> D-Erythrose 4-phosphate + D-Xylulose 5-phosphate (R01067, EC 2.2.1.1). Catalysed by transketolase: 114962224, 114962225.
9) D-Fructose 6-phosphate <=> alpha-D-Glucose 6-phosphate. alpha-D-Glucose 6-phosphate <=> D-Fructose 6-phosphate (R13199, EC 5.3.1.9). Catalysed by glucose-6-phosphate isomerase: 114952593.
10) alpha-D-Glucose 6-phosphate <=> beta-D-Glucose 6-phosphate (R02739, EC 5.3.1.9). Catalysed by glucose-6-phosphate isomerase: 114952593.

Further reactions:
* D-Fructose 6-phosphate => D-Fructose 1,6-bisphosphate. ATP + D-Fructose 6-phosphate <=> ADP + D-Fructose 1,6-bisphosphate (R00756, EC 2.7.1.11). Catalysed by 6-phosphofructokinase 1: 114977078.
* D-Fructose 1,6-bisphosphate <=> D-Glyceraldehyde 3-phosphate. D-Fructose 1,6-bisphosphate <=> Glycerone phosphate + D-Glyceraldehyde 3-phosphate (R01068, EC 4.1.2.13). Catalysed by fructose-bisphosphate aldolase, class I: 114958358.
* D-Ribose 5-phosphate <=> 5-Phospho-alpha-D-ribose 1-diphosphate. ATP + D-Ribose 5-phosphate <=> AMP + 5-Phospho-alpha-D-ribose 1-diphosphate (R01049, EC 2.7.6.1). Catalysed by ribose-phosphate pyrophosphokinase: 114950737.
* D-Fructose 1,6-bisphosphate => D-Fructose 6-phosphate. D-Fructose 1,6-bisphosphate + H2O <=> D-Fructose 6-phosphate + Orthophosphate (R00762, EC 3.1.3.11). Catalysed by fructose-1,6-bisphosphatase I: 114950888.
* alpha-D-Glucose 6-phosphate <=> beta-D-Fructose 6-phosphate (R02740, EC 5.3.1.9). Catalysed by glucose-6-phosphate isomerase: 114952593.
* D-Gluconic acid => 6-Phospho-D-gluconate. ATP + D-Gluconic acid <=> ADP + 6-Phospho-D-gluconate (R01737, EC 2.7.1.12). Catalysed by gluconokinase: 114960070, 122946880.
* D-Glycerate => 2-Phospho-D-glycerate. D-Glycerate + ATP <=> 2-Phospho-D-glycerate + ADP (R08572, EC 2.7.1.165). Catalysed by glycerate 2-kinase: 114960874.
* D-Glucono-1,5-lactone => D-Gluconic acid. D-Glucono-1,5-lactone + H2O <=> D-Gluconic acid (R01519, EC 3.1.1.17). Catalysed by gluconolactonase: 114962711.
* D-Ribose <=> D-Ribose 5-phosphate. ATP + D-Ribose <=> ADP + D-Ribose 5-phosphate (R01051, EC 2.7.1.15). Catalysed by ribokinase: 114954862, 114975250.
* alpha-D-Ribose 1-phosphate <=> D-Ribose 5-phosphate (R01057, EC 5.4.2.2, 5.4.2.7). Catalysed by phosphoglucomutase: 114956006; phosphoglucomutase / phosphopentomutase: 114947548.
* Sedoheptulose => Sedoheptulose 7-phosphate. ATP + Sedoheptulose <=> ADP + Sedoheptulose 7-phosphate (R01844, EC 2.7.1.14). Catalysed by sedoheptulokinase: 114976809.
* 2-Deoxy-D-ribose 1-phosphate <=> 2-Deoxy-D-ribose 5-phosphate (R02749, EC 5.4.2.7). Catalysed by phosphoglucomutase / phosphopentomutase: 114947548.
* 2-Deoxy-D-ribose 5-phosphate <=> D-Glyceraldehyde 3-phosphate. 2-Deoxy-D-ribose 5-phosphate <=> D-Glyceraldehyde 3-phosphate + Acetaldehyde (R01066, EC 4.1.2.4). Catalysed by deoxyribose-phosphate aldolase: 114965307.
* Deoxyribose <=> 2-Deoxy-D-ribose 5-phosphate. 2-Deoxy-D-ribose 5-phosphate + ADP <=> Deoxyribose + ATP (R02750, EC 2.7.1.15). Catalysed by ribokinase: 114954862, 114975250.

Modules complete in this genome:
* Pentose phosphate pathway (Pentose phosphate cycle) (M00004)
* PRPP biosynthesis, ribose-5P => PRPP (M00005)
* Pentose phosphate pathway, oxidative phase, glucose-6P => ribulose-5P (M00006)
* Pentose phosphate pathway, non-oxidative phase, fructose-6P => ribose-5P (M00007)
